Organism: Triticum urartu
Source: WheataCyc enzyme list, placed on PMN pathways by enzyme name (computationally predicted pathway/genome database)

Reactions in order:
1. H+ + H2O + cytidine => uridine + ammonium (EC 3.5.4.5)
   no enzyme is linked to this step in the database
2. uridine + H2O => D-ribofuranose + uracil (EC 3.2.2.3)
   enzyme: uridine nucleosidase, encoded by TuG1812S0002858500.01

Genes (1): TuG1812S0002858500.01

This is the pathway pyrimidine ribonucleosides salvage II

Identifier: PWY-6556
Pathway class: Pyrimidine Nucleotide Salvage; Pyrimidine Ribonucleoside Degradation
Part of: superpathway of pyrimidine ribonucleosides salvage
Evidence in the reference record: experimental

Summary (from the reference record of this pathway):
In plants, the pyrimidine nucleoside cytidine is first deaminated by cytidine deaminase to uridine [PMID 10024464, 10469156]. Uridine, also a pyrimidine nucleoside, is hydrolyzed by uridine nucleosidase to free the pyrimidine base uracil by removal of the sugar ribose group [PMID 19293370]. Both uracil and uridine can be scavenged to pyrimidine nucleotide via a salvage pathway. Alternatively, uracil can be further degraded to beta-alanine by releasing NH3 and CO2 in a three step reductive pathway (uracil degradation II (reductive)). Beta-alanine is a precursor of pentothenate and coenzyme A. In contrast, in E. coli and mammals, uridine is converted by uridine phosphorylase to the free uracil base and a phosphorylated ribose (pyrimidine ribonucleosides degradation I).
